# Peroxisome - Pseudodesulfovibrio piezophilus
KEGG pathway dpi04146
Organism: Pseudodesulfovibrio piezophilus (Prokaryotes > Bacteria > Thermodesulfobacteriota > Pseudodesulfovibrio)
The steps and any description are KEGG's general ones. This genome's genes are matched to them by orthology.
Class: Cellular Processes > Transport and catabolism

Peroxisomes are essential organelles that play a key role in redox signalling and lipid homeostasis. They contribute to many crucial metabolic processes such as fatty acid oxidation, biosynthesis of ether lipids and free radical detoxification. The biogenesis of peroxisomes starts with the early peroxins PEX3, PEX16 and PEX19 and proceeds via several steps. The import of membrane proteins into peroxisomes needs PEX19 for recognition, targeting and insertion via docking at PEX3. Matrix proteins in the cytosol are recognized by peroxisomal targeting signals (PTS) and transported to the docking complex at the peroxisomal membrane. Peroxisomes' deficiencies lead to severe and often fatal inherited peroxisomal disorders (PD). PDs are usually classified in two groups. The first group is disorders of peroxisome biogenesis which include Zellweger syndrome, and the second group is single peroxisomal enzyme deficiencies.

## Genes
* yngI (BN4_10961): acyl-CoA synthetase yngI [K01897; EC 6.2.1.3]
* fadD (BN4_12643): Long-chain-fatty-acid--CoA ligase [K01897; EC 6.2.1.3]
* icd (BN4_11407): Isocitrate dehydrogenase [NADP] [K00031; EC 1.1.1.42]
* kat (BN4_20033): Catalase [K03781; EC 1.11.1.6]
